RNA degradation - Novosphingobium aeonii I1
KEGG pathway naeo03018
Organism: Novosphingobium aeonii I1 (Prokaryotes > Bacteria > Alphaproteobacteria > Sphingomonadales)
Genes are placed on KEGG's reference pathway by orthology. The organism may not use every step.
Only part of this genome's gene assignments is listed here.
Class: Genetic Information Processing > Folding, sorting and degradation

## Genes
  rho (ACLIMP_03155): transcription termination factor Rho [K03628]
